Organism: Prasinoderma coloniale
Source: MapMan bin assignment (PLAZA 5.0)

Flavinylation factor (1):
PRCOL_00003706

Factor (1):
PRCOL_00002099

MapMan bin: Cellular respiration > tricarboxylic acid cycle > succinate dehydrogenase complex > assembly
Identifier: 2.3.6.2
Parent bin: Cellular respiration > tricarboxylic acid cycle > succinate dehydrogenase complex
Child terms with annotated genes: Cellular respiration > tricarboxylic acid cycle > succinate dehydrogenase complex > assembly > flavinylation factor (SDHAF2) (1); Cellular respiration > tricarboxylic acid cycle > succinate dehydrogenase complex > assembly > assembly factor (SDHAF4) (1)
